UDP-alpha-D-glucuronate biosynthesis in Cupriavidus alkaliphilus

Class: Nucleotide-sugar biosynthesis. Proteins placed by automatic annotation (unreviewed entries).

Sub-pathway: UDP-alpha-D-glucuronate from UDP-alpha-D-glucose
Step 1 of 1: UDP-glucose 6-dehydrogenase (EC 1.1.1.22). Genes: FHX61_003149 (A0A1C3UDR6)
  UDP-alpha-D-glucose + 2 NAD(+) + H2O = UDP-alpha-D-glucuronate + 2 NADH + 3 H(+) [RHEA:23596]
